Xyloglucan biosynthesis

Organism: Arachis duranensis
Source: Plant Reactome R-ADU-5655101; GO: xyloglucan biosynthetic process (GO:0009969)

Inferred computationally, by protein orthology, from the curated rice pathway; names of forms and residue numbers follow that pathway's proteins.

Parent pathway: Carbohydrate metabolism

Steps (the source gives no order; links and order are inferred where one step's product is used by another):

Step 1: (1->4)-beta-D-glucan + UDP-xyl -> GXGG xyloglucan + UDP
(1->4)-beta-D-glucan + UDP-Xyl -> GXGG xyloglucan + UDP
Takes place in: Golgi lumen
Where:
  UDP-Xyl = UDP-alpha-D-xylose(2-)
  GXGG xyloglucan = GXGG xylogulcan
Next: step 2

Step 2: UDP-xyl + GXGG xyloglucan -> XXXG xyloglucan + UDP
2 UDP-Xyl + GXGG xyloglucan -> XXXG xyloglucan + 2 H+ + 2 UDP
Takes place in: Golgi lumen
Catalysed by: Aradu.903PW, xyloglucan 6-xylosyltransferase activity (EC 2.4.2.39)
Where:
  XXXG xyloglucan = XXXG xylogulcan

Step 3: XLLG xyloglucan + GDP-fuc -> XLFG xyloglucan + GDP
XLLG xyloglucan + GDP-Fuc -> XLFG xyloglucan + GDP + H+
Takes place in: Golgi lumen
Catalysed by: Homologues of alpha-1,2-fucosyltransferase (LOC_Os02g52630), 3-galactosyl-N-acetylglucosaminide 4-alpha-L-fucosyltransferase activity (EC 2.4.1.65)
Where:
  XLLG xyloglucan = XLLG xylogulcan
  GDP-Fuc = GDP-beta-L-fucose(2-)
  XLFG xyloglucan = XLFG xylogulcan
  Homologues of alpha-1,2-fucosyltransferase (LOC_Os02g52630) = any of Aradu.UHK8G, Aradu.405P3, Aradu.EQT8P

Members (4): Aradu.405P3, Aradu.903PW, Aradu.EQT8P, Aradu.UHK8G